AMP biosynthesis via salvage pathway in Cognatiyoonia sediminum

Class: Purine metabolism. Proteins placed by automatic annotation (unreviewed entries).

Sub-pathway: AMP from ADP
Step 1 of 1: adenylate kinase (EC 2.7.4.3). Genes: adk (SAMN05444003_3160, A0A1M5SWF5)
  AMP + ATP = 2 ADP [RHEA:12973]

Sub-pathway: AMP from adenine
Step 1 of 1: adenine phosphoribosyltransferase (EC 2.4.2.7). Genes: apt (SAMN05444003_1300, A0A1M5NBG1)
  AMP + diphosphate = 5-phospho-alpha-D-ribose 1-diphosphate + adenine [RHEA:16609]
